A KEGG organism pathway
Organism: Silurus meridionalis (southern catfish) (Eukaryotes > Animals > Fishes > Siluriformes)
Projected from a reference pathway through KEGG orthologs, so not all of it need apply to this organism.

[Reactions]
1-Methylxanthine => 1-Methyluric acid. 1-Methylxanthine + H2O + Oxygen <=> 1-Methyluric acid + Hydrogen peroxide (R07942, EC 1.17.3.2). Catalysed by xanthine dehydrogenase/oxidase: xdh (124390465).
1,3,7-Trimethyluric acid => 3,6,8-Trimethylallantoin. 1,3,7-Trimethyluric acid + Oxygen + 2 H2O <=> 3,6,8-Trimethylallantoin + CO2 + Hydrogen peroxide (R07981, EC 1.7.3.3). Catalysed by urate oxidase: uox (124391089).
1,7-Dimethylxanthine <=> 5-Acetylamino-6-formylamino-3-methyluracil (R07940, EC 2.3.1.5). Catalysed by arylamine N-acetyltransferase: 124379781, 124379782, 124379783, 124379784, 124380209.
1,7-Dimethylxanthine => 1,7-Dimethyluric acid. 1,7-Dimethylxanthine + Oxygen + H2O <=> 1,7-Dimethyluric acid + Hydrogen peroxide (R07977, EC 1.17.3.2). Catalysed by xanthine dehydrogenase/oxidase: xdh.
Theobromine => 3,7-Dimethyluric acid. Theobromine + H2O + Oxygen <=> 3,7-Dimethyluric acid + Hydrogen peroxide (R07978, EC 1.17.3.2). Catalysed by xanthine dehydrogenase/oxidase: xdh.
7-Methylxanthine => 7-Methyluric acid. 7-Methylxanthine + Oxygen + H2O <=> 7-Methyluric acid + Hydrogen peroxide (R07979, EC 1.17.3.2). Catalysed by xanthine dehydrogenase/oxidase: xdh.

This pathway is Caffeine metabolism - Silurus meridionalis (southern catfish).
KEGG pathway smeo00232
Class: Metabolism > Biosynthesis of other secondary metabolites
